L-serine biosynthesis in Gordonia malaquae NBRC 108250

Class: Amino-acid biosynthesis. Proteins placed by automatic annotation (unreviewed entries).

Sub-pathway: L-serine from 3-phospho-D-glycerate
Step 1 of 3: phosphoglycerate dehydrogenase (EC 1.1.1.95); 2-oxoglutarate reductase (EC 1.1.1.399). Genes: serA (GM1_011_00070, M3UJ93)
  (2R)-3-phosphoglycerate + NAD(+) = 3-phosphooxypyruvate + NADH + H(+) [RHEA:12641]
  (R)-2-hydroxyglutarate + NAD(+) = 2-oxoglutarate + NADH + H(+) [RHEA:49612]
Step 2 of 3: phosphoserine transaminase (EC 2.6.1.52). Genes: serC (GM1_034_00450, M3VC62)
  O-phospho-L-serine + 2-oxoglutarate = 3-phosphooxypyruvate + L-glutamate [RHEA:14329]
  4-(phosphooxy)-L-threonine + 2-oxoglutarate = (R)-3-hydroxy-2-oxo-4-phosphooxybutanoate + L-glutamate [RHEA:16573]
Step 3 of 3: phosphoserine phosphatase (EC 3.1.3.3). Genes: serB (GM1_011_00610, M3VB47)
  O-phospho-L-serine + H2O = L-serine + phosphate [RHEA:21208]
  O-phospho-D-serine + H2O = D-serine + phosphate [RHEA:24873]
